MapMan bin: Cellular respiration > oxidative phosphorylation > NADH dehydrogenase complex > module P (proton translocation) > component ND2/NQO14
Species: Zea mays
Database: MapMan bin assignment (MapMan store resource 537)
Identifier: 2.4.1.3.2
Parent bin: Cellular respiration > oxidative phosphorylation > NADH dehydrogenase complex > module P (proton translocation)

Genes assigned to this bin (1):
- q6r9j9
